Solute transport > primary active transport > V-type ATPase complex > peripheral V1 subcomplex > subunit D
Chara braunii, MapMan bin assignment (PLAZA 5.0)

Identifier: 24.1.1.2.4
Parent bin: Solute transport > primary active transport > V-type ATPase complex > peripheral V1 subcomplex

Genes assigned to this bin (1):
- CBR_g48799
